Organism: Beta vulgaris
Source: MapMan bin assignment (PLAZA 5.0)

Genes assigned to this bin (2):
- EL10Ac7g16287
- EL10Ac7g17169

MapMan bin: Phytohormone action > brassinosteroid > perception and signal transduction > protein phosphatase (BSU/BSL)
Identifier: 11.3.2.2
Parent bin: Phytohormone action > brassinosteroid > perception and signal transduction
